Organism: Persephonella marina EX-H1, genome GCF_000021565.1 (Aquificota); 15 of 27 orthologous groups of one pathway present.

- GspC, Type II secretion system/type IV pili GspC/PulC/PilP protein, contains PDZ domain (COG3031): PERMA_RS04090 (WP_012675320.1, 286 aa)
- GspD, Type II/type III secretion systems/type IV pilus secretin GspD/PulD/PilQ/YscC/InvG/EscC/HrcC,GspD/ SctC family (COG1450): PERMA_RS02810 (WP_012676869.1, 608 aa), PERMA_RS04840 (WP_012675778.1, 524 aa), PERMA_RS10495 (WP_012675755.1, 669 aa)
- GspE, Type II secretion system/type IV pilus assembly ATPase GspE/PulE/PilB (COG2804): PERMA_RS01030 (WP_012676835.1, 575 aa), PERMA_RS04100 (WP_012675633.1, 476 aa), PERMA_RS04865 (WP_012676513.1, 558 aa), PERMA_RS07455 (WP_012676535.1, 577 aa)
- GspF, Type II secretion system/type IV pilus membrane platform protein GspF/PulF/PilC (COG1459): PERMA_RS04105 (WP_012676904.1, 400 aa), PERMA_RS04870 (WP_012675701.1, 406 aa), PERMA_RS07445 (WP_012676425.1, 400 aa)
- GspL, Type II secretion system/type IV pilus alignment protein GspL/PulL/PilM (COG4972): PERMA_RS02830 (WP_012675985.1, 317 aa)
- GspM, Type II secretion system/type IV pilus alignment protein GspM/PulM/PilN (COG3166): PERMA_RS02825 (WP_012675463.1, 199 aa)
- GspO, Type II secretion system/type IV prepilin peptidase GspO/PulO/PilD (COG1989): PERMA_RS09605 (WP_012676874.1, 259 aa)
- GspO, Type II secretion system/type IV prepilin peptidase GspO/PulO/PilD (COG2165): PERMA_RS04050 (WP_012676705.1, 135 aa), PERMA_RS04055 (WP_012675820.1, 110 aa), PERMA_RS04830 (WP_012676106.1, 695 aa), PERMA_RS04860 (WP_012675248.1, 194 aa), PERMA_RS05725 (WP_012675235.1, 149 aa)
- PulJ, Type II secretion system protein PulJ/XcpW (COG4795): PERMA_RS05715 (WP_012676178.1, 316 aa)
- PilO, Type II secretion system/type IV pilus alignment protein PilO (COG3167): PERMA_RS02820 (WP_012676325.1, 230 aa)
- PilA, Type IV pilus major pilin PilA (COG4969): PERMA_RS05705 (WP_012675834.1, 139 aa)
- PilF, Type IV pilus assembly pilotin PilF, contains TPR repeats (COG3063): PERMA_RS03970 (WP_012676673.1, 432 aa), PERMA_RS04835 (WP_012675258.1, 336 aa), PERMA_RS07885 (WP_012675558.1, 870 aa), PERMA_RS09105 (WP_012676750.1, 326 aa)
- PilT, Type IV pilus retraction ATPase PilT/PilU (COG2805): PERMA_RS07450 (WP_012675268.1, 359 aa), PERMA_RS09790 (WP_012676110.1, 373 aa)
- PilV, Type IV pilus minor pilin/pseudopilin PilV (COG4967): PERMA_RS05720 (WP_012676576.1, 160 aa)
- PilY1, Type IV pilus tip-associated adhesin PilY1 (COG3419): PERMA_RS05730 (WP_041530894.1, 1234 aa)
Not found in this genome: EpsS (COG6003), FimT (COG4970), GspN (COG6001), GspS (COG6002), ComE (COG4796), FimV (COG3170), PilE (COG4968), PilJ (COG6004), PilW (COG4966), PilX (COG4726), PilX2 (COG6006), PilY2 (COG6005)

Pathway or system: Type II secretion/Type IV pili.
